A KEGG organism pathway
Organism: Polynucleobacter arcticus (Prokaryotes > Bacteria > Betaproteobacteria > Polynucleobacter)
Projected from a reference pathway through KEGG orthologs, so not all of it need apply to this organism.

Interactions and regulation (reference wiring, genes placed by orthology):
- Key: -> activation, -| inhibition, => induced expression, =| repressed expression, --- binding, -+- dissociation, ..> indirect effect, -/- lost interaction, ... state change.
- DN92_03485 [cheA] -> DN92_03480 [cheB] (phosphorylation)

Genes:
- DN92_03485: hybrid sensor histidine kinase/response regulator [K03407; EC 2.7.13.3]
- DN92_03495: hypothetical protein [K03408]
- DN92_03480: chemotaxis response regulator protein-glutamate methylesterase [K03412; EC 3.1.1.61, 3.5.1.44]
- DN92_03500: hypothetical protein [K00575; EC 2.1.1.80]

This pathway is Bacterial chemotaxis - Polynucleobacter arcticus.
KEGG pathway pard02030
Class: Cellular Processes > Cell motility
